MapMan bin: External stimuli response > carbon dioxide > sensing and signalling > signal transducer kinase (HT1)
Species: Oryza sativa ssp. japonica
Database: MapMan bin assignment (PLAZA 5.0)
Identifier: 26.2.1.2
Parent bin: External stimuli response > carbon dioxide > sensing and signalling

Genes assigned to this bin (1):
- LOC4341603 (serine/threonine/tyrosine-protein kinase HT1)
